One subsystem of Gut microbiome atlas model msp_0666, a genome-scale metabolic model of unclassified Coriobacteriia (metagenomic species pangenome msp_0666): 146 reactions.
The model file names no subsystems; reactions are grouped by the subsystem or pathway that their identifiers have in BiGG, VMH, KEGG or MetaCyc, so a group may be only a fragment of its pathway.

- Cl- [boundary] <-> Cl- [cytosol]. t_Cl, no gene assigned.
- Sulfate [boundary] <-> Sulfate [cytosol]. t_Sulfate, no gene assigned.
- Cu2+ [boundary] <-> Cu2+ [cytosol]. t_Cu2+, no gene assigned.
- Mg [boundary] <-> Mg [cytosol]. t_Mg, no gene assigned.
- Ca2+ [boundary] <-> Ca2+ [cytosol]. t_Ca2+, no gene assigned.
- NH3 [boundary] <-> NH3 [cytosol]. t_NH3, no gene assigned.
- H2O [boundary] <-> H2O [cytosol]. t_H2O, no gene assigned.
- Biomass [boundary] <-> Biomass [cytosol]. t_Biomass, no gene assigned.
- D-Lactate [boundary] <-> D-Lactate [cytosol]. t_D-Lactate, no gene assigned.
- Ethanol [boundary] <-> Ethanol [cytosol]. t_Ethanol, no gene assigned.
- Formate [boundary] <-> Formate [cytosol]. t_Formate, no gene assigned.
- H2 [boundary] <-> H2 [cytosol]. t_H2, no gene assigned.
- L-Lactate [boundary] <-> L-Lactate [cytosol]. t_L-Lactate, no gene assigned.
- Nitrite [boundary] <-> Nitrite [cytosol]. t_Nitrite, no gene assigned.
- Phosphate [boundary] <-> Phosphate [cytosol]. t_Phosphate, no gene assigned.
- Propionate [boundary] <-> Propionate [cytosol]. t_Propionate, no gene assigned.
- O2 [boundary] <-> O2 [cytosol]. t_O2, no gene assigned.
- D-Glucose [boundary] <-> D-Glucose [cytosol]. t_D-Glucose, no gene assigned.
- CO2 [boundary] <-> CO2 [cytosol]. t_CO2, no gene assigned.
- Acetate [boundary] <-> Acetate [cytosol]. t_Acetate, no gene assigned.
- Succinate [boundary] <-> Succinate [cytosol]. t_Succinate, no gene assigned.
- (S,S)-2,3-Butanediol [boundary] <-> (S,S)-2,3-Butanediol [cytosol]. t_(S,S)-2,3-Butanediol, no gene assigned.
- BDOH [boundary] <-> BDOH [cytosol]. t_BDOH, no gene assigned.
- H2S [boundary] <-> H2S [cytosol]. t_H2S, no gene assigned.
- Fe2+ [boundary] <-> Fe2+ [cytosol]. t_Fe2, no gene assigned.
- fe3 [boundary] <-> fe3 [cytosol]. t_fe3, no gene assigned.
- Acetaldehyde [boundary] <-> Acetaldehyde [cytosol]. t_Acetaldehyde, no gene assigned.
- Adenosine [boundary] <-> Adenosine [cytosol]. t_Adenosine, no gene assigned.
- AMP [boundary] <-> AMP [cytosol]. t_AMP, no gene assigned.
- BIOT [boundary] <-> BIOT [cytosol]. t_BIOT, no gene assigned.
- Choline [boundary] <-> Choline [cytosol]. t_Choline, no gene assigned.
- Cytosine [boundary] <-> Cytosine [cytosol]. t_Cytosine, no gene assigned.
- D-Alanine [boundary] <-> D-Alanine [cytosol]. t_DAlanine, no gene assigned.
- Deoxyadenosine [boundary] <-> Deoxyadenosine [cytosol]. t_Deoxyadenosine, no gene assigned.
- Deoxyguanosine [boundary] <-> Deoxyguanosine [cytosol]. t_Deoxyguanosine, no gene assigned.
- Deoxyinosine [boundary] <-> Deoxyinosine [cytosol]. t_Deoxyinosine, no gene assigned.
- Deoxyuridine [boundary] <-> Deoxyuridine [cytosol]. t_Deoxyuridine, no gene assigned.
- D-Ribose [boundary] <-> D-Ribose [cytosol]. t_DRibose, no gene assigned.
- D-Serine [boundary] <-> D-Serine [cytosol]. t_DSerine, no gene assigned.
- Glycerol [boundary] <-> Glycerol [cytosol]. t_Glycerol, no gene assigned.
- GSH [boundary] <-> GSH [cytosol]. t_GSH, no gene assigned.
- Guanine [boundary] <-> Guanine [cytosol]. t_Guanine, no gene assigned.
- H2S2O3 [boundary] <-> H2S2O3 [cytosol]. t_H2S2O3, no gene assigned.
- Heme [boundary] <-> Heme [cytosol]. t_Heme, no gene assigned.
- Homocysteine [boundary] <-> Homocysteine [cytosol]. t_Homocysteine, no gene assigned.
- HYXN [boundary] <-> HYXN [cytosol]. t_HYXN, no gene assigned.
- Inosine [boundary] <-> Inosine [cytosol]. t_Inosine, no gene assigned.
- LACT [boundary] <-> LACT [cytosol]. t_LACT, no gene assigned.
- L-Alanine [boundary] <-> L-Alanine [cytosol]. t_LAlanine, no gene assigned.
- L-Arabinose [boundary] <-> L-Arabinose [cytosol]. t_LArabinose, no gene assigned.
- L-Arginine [boundary] <-> L-Arginine [cytosol]. t_LArginine, no gene assigned.
- L-Asparagine [boundary] <-> L-Asparagine [cytosol]. t_LAsparagine, no gene assigned.
- L-Aspartate [boundary] <-> L-Aspartate [cytosol]. t_LAspartate, no gene assigned.
- L-Cysteine [boundary] <-> L-Cysteine [cytosol]. t_LCysteine, no gene assigned.
- L-Glutamate [boundary] <-> L-Glutamate [cytosol]. t_LGlutamate, no gene assigned.
- L-Glutamine [boundary] <-> L-Glutamine [cytosol]. t_LGlutamine, no gene assigned.
- L-Histidine [boundary] <-> L-Histidine [cytosol]. t_LHistidine, no gene assigned.
- L-Isoleucine [boundary] <-> L-Isoleucine [cytosol]. t_LIsoleucine, no gene assigned.
- L-Leucine [boundary] <-> L-Leucine [cytosol]. t_LLeucine, no gene assigned.
- L-Lysine [boundary] <-> L-Lysine [cytosol]. t_LLysine, no gene assigned.
- L-Methionine [boundary] <-> L-Methionine [cytosol]. t_LMethionine, no gene assigned.
- L-Phenylalanine [boundary] <-> L-Phenylalanine [cytosol]. t_LPhenylalanine, no gene assigned.
- L-Threonine [boundary] <-> L-Threonine [cytosol]. t_LThreonine, no gene assigned.
- L-Tryptophan [boundary] <-> L-Tryptophan [cytosol]. t_LTryptophan, no gene assigned.
- L-Tyrosine [boundary] <-> L-Tyrosine [cytosol]. t_LTyrosine, no gene assigned.
- L-Valine [boundary] <-> L-Valine [cytosol]. t_LValine, no gene assigned.
- Maltose [boundary] <-> Maltose [cytosol]. t_Maltose, no gene assigned.
- Niacin [boundary] <-> Niacin [cytosol]. t_Niacin, no gene assigned.
- Ornithine [boundary] <-> Ornithine [cytosol]. t_Ornithine, no gene assigned.
- PPi [boundary] <-> PPi [cytosol]. t_PPi, no gene assigned.
- Pyridoxol [boundary] <-> Pyridoxol [cytosol]. t_Pyridoxol, no gene assigned.
- XAN [boundary] <-> XAN [cytosol]. t_XAN, no gene assigned.
- 5'-Deoxyadenosine [boundary] <-> 5'-Deoxyadenosine [cytosol]. t_5Deoxyadenosine, no gene assigned.
- Acetoacetate [boundary] <-> Acetoacetate [cytosol]. t_Acetoacetate, no gene assigned.
- BET [boundary] <-> BET [cytosol]. t_BET, no gene assigned.
- Calomide [boundary] <-> Calomide [cytosol]. t_Calomide, no gene assigned.
- Citrate [boundary] <-> Citrate [cytosol]. t_Citrate, no gene assigned.
- Cys-Gly [boundary] <-> Cys-Gly [cytosol]. t_CysGly, no gene assigned.
- Glycine [boundary] <-> Glycine [cytosol]. t_Glycine, no gene assigned.
- Glycolaldehyde [boundary] <-> Glycolaldehyde [cytosol]. t_Glycolaldehyde, no gene assigned.
- L-Proline [boundary] <-> L-Proline [cytosol]. t_LProline, no gene assigned.
- Methanol [boundary] <-> Methanol [cytosol]. t_Methanol, no gene assigned.
- PM [boundary] <-> PM [cytosol]. t_PM, no gene assigned.
- Putrescine [boundary] <-> Putrescine [cytosol]. t_Putrescine, no gene assigned.
- Pyridoxal [boundary] <-> Pyridoxal [cytosol]. t_Pyridoxal, no gene assigned.
- Riboflavin [boundary] <-> Riboflavin [cytosol]. t_Riboflavin, no gene assigned.
- Salicin [boundary] <-> Salicin [cytosol]. t_Salicin, no gene assigned.
- Spermidine [boundary] <-> Spermidine [cytosol]. t_Spermidine, no gene assigned.
- Sucrose [boundary] <-> Sucrose [cytosol]. t_Sucrose, no gene assigned.
- Taurine [boundary] <-> Taurine [cytosol]. t_Taurine, no gene assigned.
- Thiamin [boundary] <-> Thiamin [cytosol]. t_Thiamin, no gene assigned.
- TRHL [boundary] <-> TRHL [cytosol]. t_TRHL, no gene assigned.
- Uracil [boundary] <-> Uracil [cytosol]. t_Uracil, no gene assigned.
- Ursin [boundary] <-> Ursin [cytosol]. t_Ursin, no gene assigned.
- Mn2+ [boundary] <-> Mn2+ [cytosol]. t_Mn2+, no gene assigned.
- Fumarate [boundary] <-> Fumarate [cytosol]. t_Fumarate, no gene assigned.
- Oxidized glutathione [boundary] <-> Oxidized glutathione [cytosol]. t_Oxidized glutathione, no gene assigned.
- Adenine [boundary] <-> Adenine [cytosol]. t_Adenine, no gene assigned.
- Nicotinamide [boundary] <-> Nicotinamide [cytosol]. t_Nicotinamide, no gene assigned.
- Co2+ [boundary] <-> Co2+ [cytosol]. t_Co2+, no gene assigned.
- D-Glutamate [boundary] <-> D-Glutamate [cytosol]. t_D-Glutamate, no gene assigned.
- Nitrate [boundary] <-> Nitrate [cytosol]. t_Nitrate, no gene assigned.
- Chorismate [boundary] <-> Chorismate [cytosol]. t_Chorismate, no gene assigned.
- Folate [boundary] <-> Folate [cytosol]. t_Folate, no gene assigned.
- Siroheme [boundary] <-> Siroheme [cytosol]. t_Siroheme, no gene assigned.
- Menaquinone 7 [boundary] <-> Menaquinone 7 [cytosol]. t_Menaquinone 7, no gene assigned.
- NADH [cytosol] + 5 H+ [cytosol] + Menaquinone 7 [cytosol] -> NAD [cytosol] + mql7 [cytosol] + 4 H+ [extracellularC]. NADH dehydrogenase (menaquinone-7 & 4 protons) (EC 1.6.5.3), no gene assigned.
- 3 mql7 [cytosol] + 2 H+ [extracellular] + Nitrite [extracellular] -> 3 Menaquinone 7 [cytosol] + NH3 [extracellular] + 2 H2O [extracellular]. Nitrite Reductase (EC 1.7.2.2), no gene assigned.
- NADH [cytosol] + 3 H+ [cytosol] + Menaquinone 7 [cytosol] -> NAD [cytosol] + mql7 [cytosol] + 2 H+ [extracellularC]. NADH dehydrogenase (Menaquinone 7 & 2 protons), no gene assigned.
- 2-Demethylmenaquinone 8 [boundary] <-> 2-Demethylmenaquinone 8 [cytosol]. t_2-Demethylmenaquinone 8, no gene assigned.
- NADH [cytosol] + 2-Demethylmenaquinone 8 [cytosol] + H+ [extracellularC] -> NAD [cytosol] + 2-Demethylmenaquinol 8 [cytosol]. NADH dehydrogenase (demethylmenaquinone-8 & 3 protons) (periplasm) (EC 1.6.5.3), no gene assigned.
- NADH [cytosol] + 3.8 H+ [cytosol] + 2-Demethylmenaquinone 8 [cytosol] -> NAD [cytosol] + 2-Demethylmenaquinol 8 [cytosol] + 2.8 H+ [extracellularC]. NADH dehydrogenase (demethylmenaquinone-8 & 2.8 protons) (EC 1.6.5.3), no gene assigned.
- Menaquinone 8 [boundary] <-> Menaquinone 8 [cytosol]. t_Menaquinone 8, no gene assigned.
- NADH [cytosol] + 4 H+ [cytosol] + Menaquinone 8 [cytosol] -> NAD [cytosol] + Menaquinol 8 [cytosol] + 3 H+ [extracellularC]. NADH dehydrogenase (menaquinone-8 & 3 protons) (periplasm) (EC 1.6.5.3), no gene assigned.
- NADH [cytosol] + 3 H+ [cytosol] + Menaquinone 8 [cytosol] -> NAD [cytosol] + Menaquinol 8 [cytosol] + 2 H+ [extracellularC]. NADH dehydrogenase (menaquinone-8 & 2 protons) (EC 1.6.5.3), no gene assigned.
- Ubiquinone-8 [boundary] <-> Ubiquinone-8 [cytosol]. t_Ubiquinone-8, no gene assigned.
- 2-Oxobutyrate [boundary] <-> 2-Oxobutyrate [cytosol]. t_2-Oxobutyrate, no gene assigned.
- 3MOP [boundary] <-> 3MOP [cytosol]. t_3MOP, no gene assigned.
- ABEE [boundary] <-> ABEE [cytosol]. t_ABEE, no gene assigned.
- Glycerol-3-phosphate [boundary] <-> Glycerol-3-phosphate [cytosol]. t_Glycerol-3-phosphate, no gene assigned.
- H+ [boundary] <-> H+ [cytosol]. t_H+, no gene assigned.
- Nicotinamide ribonucleotide [boundary] <-> Nicotinamide ribonucleotide [cytosol]. t_Nicotinamide ribonucleotide, no gene assigned.
- PAN [boundary] <-> PAN [cytosol]. t_PAN, no gene assigned.
- Pyridoxal phosphate [boundary] <-> Pyridoxal phosphate [cytosol]. t_Pyridoxal phosphate, no gene assigned.
- Zn2+ [boundary] <-> Zn2+ [cytosol]. t_Zn2+, no gene assigned.
- 1,2-Diacyl-sn-glycerol dioctadecanoyl [boundary] <-> 1,2-Diacyl-sn-glycerol dioctadecanoyl [cytosol]. t_1,2-Diacyl-sn-glycerol dioctadecanoyl, no gene assigned.
- meso-2,6-Diaminopimelate [boundary] <-> meso-2,6-Diaminopimelate [cytosol]. t_meso-2,6-Diaminopimelate, no gene assigned.
- L-Serine [boundary] <-> L-Serine [cytosol]. t_L-Serine, no gene assigned.
- D-Fructose [boundary] <-> D-Fructose [cytosol]. t_D-Fructose, no gene assigned.
- D-Mannose [boundary] <-> D-Mannose [cytosol]. t_D-Mannose, no gene assigned.
- L-Rhamnose [boundary] <-> L-Rhamnose [cytosol]. t_L-Rhamnose, no gene assigned.
- beta D-Galactose [boundary] <-> beta D-Galactose [cytosol]. t_beta D-Galactose, no gene assigned.
- Arabinan [boundary] <-> Arabinan [cytosol]. t_Arabinan, no gene assigned.
- Starch [boundary] <-> Starch [cytosol]. t_Starch, no gene assigned.
- octanoate [boundary] <-> octanoate [cytosol]. t_octanoate, no gene assigned.
- Amylose [boundary] <-> Amylose [cytosol]. t_Amylose, no gene assigned.
- Isovaleric acid [boundary] <-> Isovaleric acid [cytosol]. t_Isovaleric_acid, no gene assigned.
- H2O2 [boundary] <-> H2O2 [cytosol]. t_H2O2, no gene assigned.
- NADH [cytosol] + 4 H+ [cytosol] + Ubiquinone-8 [cytosol] -> NAD [cytosol] + Ubiquinol-8 [cytosol] + 3 H+ [extracellularC]. NADH dehydrogenase (ubiquinone-8 & 3 protons) (periplasm) (EC 1.6.5.3), no gene assigned.
- QH2 [cytosol] -> Q [cytosol] + 2 H+ [extracellularC]. NADH:ubiquinone oxidoreductase (EC 1.6.5.3, 1.6.99.3), no gene assigned.
- NADH [cytosol] + 5 H+ [cytosol] + Ubiquinone-8 [cytosol] -> NAD [cytosol] + Ubiquinol-8 [cytosol] + 4 H+ [extracellularC]. NADH dehydrogenase (ubiquinone-8 & 4 protons) (EC 1.6.5.3), no gene assigned.
- NADH [cytosol] + 4.5 H+ [cytosol] + Ubiquinone-8 [cytosol] -> NAD [cytosol] + Ubiquinol-8 [cytosol] + 3.5 H+ [extracellularC]. NADH dehydrogenase (ubiquinone-8 & 3.5 protons) (EC 1.6.5.3), no gene assigned.
- Sulfite [boundary] <-> Sulfite [cytosol]. t_Sulfite, no gene assigned.
- N2 [boundary] <-> N2 [cytosol]. t_Nitrogen, no gene assigned.
- 3 methymenaquinol 7 [cytosol] + 2 H+ [extracellular] + Nitrite [extracellular] -> 3 methylmenaquinone 7 [cytosol] + NH3 [extracellular] + 2 H2O [extracellular]. Nitrite Reductase (EC 1.7.2.2), no gene assigned.
- NADH [cytosol] + 5 H+ [cytosol] + methylmenaquinone 7 [cytosol] -> NAD [cytosol] + methymenaquinol 7 [cytosol] + 4 H+ [extracellularC]. NADH dehydrogenase (methylmenaquinone-7 & 4 protons) (EC 1.6.5.3), no gene assigned.

Subsystem: Transport